A KEGG organism pathway
Organism: Methanolobus zinderi (Prokaryotes > Archaea > Methanobacteriota > Methanolobus)
Derived from the reference map by orthology, which does not show that the pathway is active here.
Only part of this genome's gene assignments is listed here.

## Genes
- ppk1 (HWN40_03955): polyphosphate kinase 1 [K00937; EC 2.7.4.1]
- eno (HWN40_02270): phosphopyruvate hydratase [K01689; EC 4.2.1.11]
- recQ (HWN40_01820): DNA helicase RecQ [K03654; EC 5.6.2.4]
- HWN40_09065: KH domain-containing protein [K03679]
- dnaK (HWN40_09650): molecular chaperone DnaK [K04043]
- groL (HWN40_08965): chaperonin GroEL [K04077; EC 5.6.1.7]
- HWN40_07035: DEAD/DEAH box helicase [K05592; EC 5.6.2.7]
- HWN40_08760: DEAD/DEAH box helicase [K05592; EC 5.6.2.7]
- HWN40_06800: DEAD/DEAH box helicase [K11927; EC 5.6.2.7]

Name of this pathway: RNA degradation - Methanolobus zinderi
KEGG pathway mzi03018
Class: Genetic Information Processing > Folding, sorting and degradation
